Roseitalea-porphyridii (paromita98/RECONSTRUCTION-OF-GENOME-SCALE-METABOLIC-MODEL): adenine salvage
Organism: Roseitalea porphyridii
10 reactions and 4 genes.

reaction | equation | compartment | EC | gene rule | PMID
Adenine aminohydrolase | H2O + H+ + Adenine => NH3 + HYXN | cytosol | 3.5.4.2 | NZ_CP036532_1_1610938_1612686 or NZ_CP036532_1_336546_337502 | -
IMP:diphosphate phospho-D-ribosyltransferase | PRPP + HYXN => PPi + H+ + IMP | cytosol | 2.4.2.8 | - | -
AMP:diphosphate phospho-D-ribosyltransferase | Adenine + PRPP => PPi + H+ + AMP | cytosol | 2.4.2.7 | NZ_CP036532_1_2831237_2830716 | -
GMP:diphosphate 5-phospho-alpha-D-ribosyltransferase | PRPP + Guanine => PPi + H+ + GMP | cytosol | 2.4.2.7 | NZ_CP036532_1_1655380_1654919 or NZ_CP036532_1_2831237_2830716 | -
XMP:pyrophosphate phosphoribosyltransferase | PRPP + XAN => PPi + H+ + XMP | cytosol | 2.4.2.22 | NZ_CP036532_1_1655380_1654919 | -
1-(5'-Phosphoribosyl)-5-amino-4-imidazolecarboxamide:pyrophosphate phosphoribosyltransferase | PRPP + 5-Amino-4-imidazolecarboxyamide => PPi + H+ + AICAR | cytosol | 2.4.2.7 | NZ_CP036532_1_2831237_2830716 | -
adenine phosphoribosyltransferase | PPi + H+ + AICAR <=> PRPP + C04051 | cytosol | 2.4.2.7 | NZ_CP036532_1_2831237_2830716 | -
6-thioinosine 5'-monophosphate:diphosphate phospho-D-ribosyltransferase | PRPP + Mercaptopurine <=> PPi + 6-Thioinosine 5'-monophosphate | cytosol | 2.4.2.8 | - | -
6-methylthiopurine 5'-monophosphate ribonucleotide:diphosphate phospho-D-ribosyltransferase | PRPP + 6-Methylmercaptopurine => PPi + 6-Methylthioinosine-5'-monophosphate | cytosol | 2.4.2.8 | - | -
6-thioguanosine monophosphate:diphosphate phospho-D-ribosyltransferase | PRPP + Thioguanine <=> PPi + 6-Thioguanosine monophosphate | cytosol | 2.4.2.8 | - | -

Genes: NZ_CP036532_1_2831237_2830716, NZ_CP036532_1_1655380_1654919, NZ_CP036532_1_1610938_1612686, NZ_CP036532_1_336546_337502